Pathway: ABC transporters - Micrococcus yunnanensis
KEGG pathway myu02010
Organism: Micrococcus yunnanensis (Prokaryotes > Bacteria > Actinomycetota > Micrococcus)
Projected from a reference pathway through KEGG orthologs, so not all of it need apply to this organism.
Only part of this genome's gene assignments is listed here.
Class: Environmental Information Processing > Membrane transport

Interactions and regulation (reference wiring, genes placed by orthology):
  Orthophosphate is linked to the complex of pstB + pstA + pstC + pstS (relation type not given).
  Teichoic acid is linked to M8233_04225 [tagH] (relation type not given).
  Alkanesulfonate is linked to M8233_04665 [ssuB] (relation type not given).
  Lipo-oligosaccharide is linked to M8233_02125 [nodI] (relation type not given).
  Thiamine is linked to M8233_09240 [thiQ] (relation type not given).
  Fe3+ is linked to M8233_02890 [afuC] (relation type not given).
  L-Glutamate is linked to M8233_07370 [gluA] (relation type not given).
  Maltose/Maltodextrin is linked to ugpC (relation type not given).
  Betaine/Choline/L-Proline is linked to M8233_07530 [opuA] (relation type not given).
  Galactose oligosaccharide/Cyclomaltodextrin/Maltodextrin is linked to ugpC (relation type not given).
  Melibiose/Raffinose/Isomaltotriose is linked to ugpC (relation type not given).
  Mannitol/D-Sorbitol is linked to ugpC (relation type not given).
  Sucrose/Maltose/alpha,alpha-Trehalose is linked to ugpC (relation type not given).
  Cellobiose is linked to ugpC (relation type not given).
  alpha-1,5-L-Arabinobiose/alpha-1,5-L-Arabinotriose/alpha-1,5-L-Arabinotetraose is linked to ugpC (relation type not given).
  Chitobiose is linked to ugpC (relation type not given).
  Coelichelin/Fe-enterobactin is linked to M8233_10565 [fepC] (relation type not given).
  D-Glucose/D-Mannose is linked to ugpC (relation type not given).
  Biotin is linked to M8233_09900 [bioN] (relation type not given).

Genes:
  M8233_02890: ABC transporter ATP-binding protein [K02010; EC 7.2.2.7]
  pstB (M8233_00520): phosphate ABC transporter ATP-binding protein PstB [K02036; EC 7.3.2.1]
  pstC (M8233_00510): phosphate transport system permease protein [K02037]
  pstA (M8233_00515): phosphate transport system permease protein [K02038]
  pstS (M8233_00505): phosphate transport system substrate-binding protein [K02040]
  M8233_09240: ABC transporter ATP-binding protein [K02062; EC 7.6.2.15]
  M8233_07530: ATP-binding cassette domain-containing protein [K05847; EC 7.6.2.9]
  M8233_04225: ABC transporter ATP-binding protein [K09693; EC 7.5.2.4]
  M8233_02125: ABC transporter ATP-binding protein [K09695]
  M8233_07370: amino acid ABC transporter ATP-binding protein [K10008; EC 7.4.2.1]
  ugpC (M8233_02085): multiple sugar transport system ATP-binding protein [K10112; EC 7.5.2.-]
  M8233_04665: ABC transporter ATP-binding protein [K15555; EC 7.6.2.14]
  cydC (M8233_06325): ATP-binding cassette, subfamily C, bacterial CydCD [K16014]
  M8233_09900: energy-coupling factor transporter transmembrane protein EcfT [K16783]
  M8233_10565: ABC transporter ATP-binding protein [K23188; EC 7.2.2.17, 7.2.2.-]
